A KEGG organism pathway
Organism: Sclerotinia sclerotiorum (Eukaryotes > Fungi > Ascomycetes > Leotiomycetes)
Projected from a reference pathway through KEGG orthologs, so not all of it need apply to this organism.

[Reaction sequence 1]
1) (Glc)3 (GlcNAc)2 (Man)9 (Asn)1 => (Glc)2 (GlcNAc)2 (Man)9 (Asn)1. H2O + G00009 <=> beta-D-Glucose + G00171 (R05979, EC 3.2.1.106). Catalysed by mannosyl-oligosaccharide glucosidase: SS1G_08744.
2) (Glc)2 (GlcNAc)2 (Man)9 (Asn)1 => (Glc)1 (GlcNAc)2 (Man)9 (Asn)1. H2O + G00171 <=> D-Glucose + G00010 (R05980, EC 3.2.1.207). Catalysed by mannosyl-oligosaccharide alpha-1,3-glucosidase: SS1G_01678.
3) (Glc)1 (GlcNAc)2 (Man)9 (Asn)1 => (GlcNAc)2 (Man)9 (Asn)1. H2O + G00010 <=> D-Glucose + G00011 (R05981, EC 3.2.1.207). Catalysed by mannosyl-oligosaccharide alpha-1,3-glucosidase: SS1G_01678.
4) (GlcNAc)2 (Man)9 (Asn)1 => (GlcNAc)2 (Man)8 (Asn)1. H2O + G00011 <=> D-Mannose + G10694 (R06722, EC 3.2.1.209). Catalysed by endoplasmic reticulum Man9GlcNAc2 1,2-alpha-mannosidase: SS1G_04513.
5) (GlcNAc)2 (Man)8 (Asn)1 => (GlcNAc)2 (Man)5 (Asn)1. G10694 + 3 H2O <=> G00012 + 3 D-Mannose (R12479, EC 3.2.1.113). Catalysed by mannosyl-oligosaccharide alpha-1,2-mannosidase: SS1G_04468, SS1G_07919, SS1G_09104, SS1G_09338, SS1G_09671, SS1G_14236.

[Reaction sequence 2 (genes listed for only part of it)]
1) Dolichyl phosphate => N-Acetyl-D-glucosaminyldiphosphodolichol. UDP-N-acetyl-alpha-D-glucosamine + Dolichyl phosphate <=> UMP + N-Acetyl-D-glucosaminyldiphosphodolichol (R05969, EC 2.7.8.15). Catalysed by UDP-N-acetylglucosamine--dolichyl-phosphate N-acetylglucosaminephosphotransferase: SS1G_07730.
2) N-Acetyl-D-glucosaminyldiphosphodolichol => N,N'-Chitobiosyldiphosphodolichol. UDP-N-acetyl-D-glucosamine + N-Acetyl-D-glucosaminyldiphosphodolichol <=> UDP + N,N'-Chitobiosyldiphosphodolichol (R05970, EC 2.4.1.141). Catalysed by beta-1,4-N-acetylglucosaminyltransferase: SS1G_10797; beta-1,4-N-acetylglucosaminyltransferase: SS1G_03933.
3) N,N'-Chitobiosyldiphosphodolichol => (GlcNAc)2 (Man)1 (PP-Dol)1. GDP-D-mannose + N,N'-Chitobiosyldiphosphodolichol <=> GDP + G00003 (R05972, EC 2.4.1.142). Catalysed by beta-1,4-mannosyltransferase: SS1G_02996.
4) (GlcNAc)2 (Man)1 (PP-Dol)1 => (GlcNAc)2 (Man)2 (PP-Dol)1. GDP-D-mannose + G00003 <=> GDP + G00004 (R05973, EC 2.4.1.132). Catalysed by alpha-1,3/alpha-1,6-mannosyltransferase: SS1G_02473.
5) (GlcNAc)2 (Man)2 (PP-Dol)1 => (GlcNAc)2 (Man)3 (PP-Dol)1. GDP-D-mannose + G00004 <=> GDP + G00005 (R06238, EC 2.4.1.257). Catalysed by alpha-1,3/alpha-1,6-mannosyltransferase: SS1G_02473.
6) (GlcNAc)2 (Man)3 (PP-Dol)1 => (GlcNAc)2 (Man)4 (PP-Dol)1. G00005 + GDP-D-mannose <=> G10526 + GDP (R06127, EC 2.4.1.131). Catalysed by alpha-1,2-mannosyltransferase: SS1G_10939.
7) (GlcNAc)2 (Man)4 (PP-Dol)1 => (GlcNAc)2 (Man)5 (PP-Dol)1. G10526 + GDP-D-mannose <=> G00006 + GDP (R06128, EC 2.4.1.131). Catalysed by alpha-1,2-mannosyltransferase: SS1G_10939.
8) (GlcNAc)2 (Man)5 (PP-Dol)1 => (GlcNAc)2 (Man)6 (PP-Dol)1. Reaction R06258. No gene is listed for this step.
9) (GlcNAc)2 (Man)6 (PP-Dol)1 => (GlcNAc)2 (Man)7 (PP-Dol)1. Dolichyl phosphate D-mannose + G10595 <=> Dolichyl phosphate + G10596 (R06259, EC 2.4.1.259). Catalysed by alpha-1,2-mannosyltransferase: SS1G_01372.
10) (GlcNAc)2 (Man)7 (PP-Dol)1 => (GlcNAc)2 (Man)8 (PP-Dol)1. Dolichyl phosphate D-mannose + G10596 <=> Dolichyl phosphate + G10597 (R06260, EC 2.4.1.260). Catalysed by alpha-1,6-mannosyltransferase: SS1G_10012.
11) (GlcNAc)2 (Man)8 (PP-Dol)1 => (GlcNAc)2 (Man)9 (PP-Dol)1. Dolichyl phosphate D-mannose + G10597 <=> Dolichyl phosphate + G00007 (R06261, EC 2.4.1.261). Catalysed by alpha-1,2-mannosyltransferase: SS1G_01372.
12) From the substrate of step 1: Dolichyl phosphate => Dolichyl beta-D-glucosyl phosphate. UDP-glucose + Dolichyl phosphate <=> UDP + Dolichyl beta-D-glucosyl phosphate (R01005, EC 2.4.1.117). Catalysed by dolichyl-phosphate beta-glucosyltransferase: SS1G_13091.
13) Dolichyl beta-D-glucosyl phosphate + (GlcNAc)2 (Man)9 (PP-Dol)1 => (Glc)1 (GlcNAc)2 (Man)9 (PP-Dol)1. Reaction R06262. No gene is listed for this step.
14) (Glc)1 (GlcNAc)2 (Man)9 (PP-Dol)1 => (Glc)2 (GlcNAc)2 (Man)9 (PP-Dol)1. Dolichyl D-glucosyl phosphate + G10598 <=> Dolichyl phosphate + G10599 (R06263, EC 2.4.1.265). Catalysed by alpha-1,3-glucosyltransferase: SS1G_13661.
15) (Glc)2 (GlcNAc)2 (Man)9 (PP-Dol)1 => (Glc)3 (GlcNAc)2 (Man)9 (PP-Dol)1. Dolichyl D-glucosyl phosphate + G10599 <=> Dolichyl phosphate + G00008 (R06264, EC 2.4.1.256). Catalysed by alpha-1,2-glucosyltransferase: SS1G_13971.

[Further reactions]
- (GlcNAc)4 (Man)3 (Asn)1 => (GlcNAc)5 (Man)3 (Asn)1. UDP-N-acetyl-D-glucosamine + G00015 <=> UDP + G00019 (R05986, EC 2.4.1.144). Catalysed by beta-1,4-mannosyl-glycoprotein beta-1,4-N-acetylglucosaminyltransferase: SS1G_01418, SS1G_02625.
- (Glc)3 (GlcNAc)2 (Man)9 (PP-Dol)1 + Protein asparagine => Dolichyl diphosphate + (Glc)3 (GlcNAc)2 (Man)9 (Asn)1. Protein asparagine + G00008 <=> Dolichyl diphosphate + G00009 (R05976, EC 2.4.99.18). Catalysed by dolichyl-diphosphooligosaccharide---protein glycosyltransferase subunit 4: SS1G_13465; dolichyl-diphosphooligosaccharide---protein glycosyltransferase: SS1G_01854; dolichyl-diphosphooligosaccharide---protein glycosyltransferase subunit 1 (ribophorin I): SS1G_01274; dolichyl-diphosphooligosaccharide---protein glycosyltransferase subunit 2 (ribophorin II): SS1G_04719; dolichyl-diphosphooligosaccharide---protein glycosyltransferase subunit DAD1/OST2: SS1G_04416; dolichyl-diphosphooligosaccharide---protein glycosyltransferase subunit 3/6: SS1G_10582; dolichyl-diphosphooligosaccharide---protein glycosyltransferase subunit DDOST/WBP1: SS1G_03308.
- GDP-mannose + Dolichyl phosphate => Dolichyl phosphate D-mannose. GDP-mannose + Dolichyl phosphate <=> GDP + Dolichyl phosphate D-mannose (R01009, EC 2.4.1.83). Catalysed by dolichol-phosphate mannosyltransferase: SS1G_06807; dolichol phosphate-mannose biosynthesis regulatory protein: SS1G_12662; dolichol-phosphate mannosyltransferase subunit 3: SS1G_04744.
- Dolichyl diphosphate => Dolichyl phosphate. Dolichyl diphosphate + H2O <=> Dolichyl phosphate + Orthophosphate (R01004, EC 3.6.1.43). Catalysed by dolichyldiphosphatase: SS1G_09062.
- Polyprenol => Dolichol. Dolichol + NADP+ <=> Polyprenol + NADPH + H+ (R12299, EC 1.3.1.94). Catalysed by 3-oxo-5-alpha-steroid 4-dehydrogenase 3 / polyprenol reductase: SS1G_06974.
- ditrans,polycis-Polyprenal => Dolichal. Dolichal + NADP+ <=> ditrans,polycis-Polyprenal + NADPH + H+ (R13444, EC 1.3.1.94). Catalysed by 3-oxo-5-alpha-steroid 4-dehydrogenase 3 / polyprenol reductase: SS1G_06974.

[Interactions and regulation (reference wiring, genes placed by orthology)]
- SS1G_04513 [MAN1B] is linked to SS1G_04468 [MAN1A_C] group (SS1G_04468 [MAN1A_C], SS1G_07919 [MAN1A_C], SS1G_09104 [MAN1A_C], SS1G_09338 [MAN1A_C], SS1G_09671 [MAN1A_C], SS1G_14236 [MAN1A_C]) (relation type not given).

[Compounds on the reference map, across all species]
GDP-mannose; Dolichyl phosphate; Dolichol; Dolichyl diphosphate; Dolichyl beta-D-glucosyl phosphate; Protein asparagine; Dolichyl phosphate D-mannose; Polyprenol; ditrans,polycis-Polyprenal; Dolichal; N-Acetyl-D-glucosaminyldiphosphodolichol; N,N'-Chitobiosyldiphosphodolichol; (GlcNAc)2 (Man)1 (PP-Dol)1; (GlcNAc)2 (Man)2 (PP-Dol)1; (GlcNAc)2 (Man)3 (PP-Dol)1; (GlcNAc)2 (Man)5 (PP-Dol)1; (GlcNAc)2 (Man)9 (PP-Dol)1; (Glc)3 (GlcNAc)2 (Man)9 (PP-Dol)1; (Glc)3 (GlcNAc)2 (Man)9 (Asn)1; (Glc)1 (GlcNAc)2 (Man)9 (Asn)1; (GlcNAc)2 (Man)9 (Asn)1; (GlcNAc)2 (Man)5 (Asn)1; (GlcNAc)3 (Man)5 (Asn)1; (GlcNAc)3 (Man)3 (Asn)1; (GlcNAc)4 (Man)3 (Asn)1; Core fucose; (Gal)2 (GlcNAc)4 (LFuc)1 (Man)3 (Asn)1; DS 3; (GlcNAc)5 (Man)3 (Asn)1; (GlcNAc)5 (Man)3 (Asn)1; (GlcNAc)6 (Man)3 (Asn)1; (GlcNAc)7 (Man)3 (Asn)1; (Glc)2 (GlcNAc)2 (Man)9 (Asn)1; (GlcNAc)2 (Man)4 (PP-Dol)1; (GlcNAc)2 (Man)6 (PP-Dol)1; (GlcNAc)2 (Man)7 (PP-Dol)1; (GlcNAc)2 (Man)8 (PP-Dol)1; (Glc)1 (GlcNAc)2 (Man)9 (PP-Dol)1; (Glc)2 (GlcNAc)2 (Man)9 (PP-Dol)1; (GlcNAc)2 (Man)8 (Asn)1

The pathway described above: N-Glycan biosynthesis - Sclerotinia sclerotiorum
KEGG pathway ssl00510
Class: Metabolism > Glycan biosynthesis and metabolism

N-glycans or asparagine-linked glycans are major constituents of glycoproteins in eukaryotes. N-glycans are covalently attached to asparagine with the consensus sequence of Asn-X-Ser/Thr by an N-glycosidic bond, GlcNAc b1- Asn. Biosynthesis of N-glycans begins on the cytoplasmic face of the ER membrane with the transferase reaction of UDP-GlcNAc and the lipid-like precursor P-Dol (dolichol phosphate) to generate GlcNAc a1- PP-Dol. After sequential addition of monosaccharides by ALG glycosyltransferases, the N-glycan precursor is attached by the OST (oligosaccharyltransferase) complex to the polypeptide chain that is being synthesized and translocated through the ER membrane. The protein-bound N-glycan precursor is subsequently trimmed, extended, and modified in the ER and Golgi by a complex series of reactions catalyzed by membrane-bound glycosidases and glycosyltransferases. N-glycans thus synthesized are classified into three types: high-mannose type, complex type, and hybrid type. Defects in N-glycan biosynthesis lead to a variety of human diseases known as congenital disorders of glycosylation.

[Modules complete in this genome]
- N-glycosylation by oligosaccharyltransferase (M00072)
- N-glycan precursor trimming (M00073)

[Related pathways]
- Fructose and mannose metabolism; Other glycan degradation; Various types of N-glycan biosynthesis; Mannose type O-glycan biosynthesis; Amino sugar and nucleotide sugar metabolism; Glycosylphosphatidylinositol (GPI)-anchor biosynthesis; Terpenoid backbone biosynthesis
